LPS core biosynthesis in Ectopseudomonas chengduensis

Class: Bacterial outer membrane biogenesis. Proteins placed by automatic annotation (unreviewed entries).

Member: D-glycero-beta-D-manno-heptose 1-phosphate adenylyltransferase (EC 2.7.7.70); D-glycero-beta-D-manno-heptose-7-phosphate kinase (EC 2.7.1.167). Genes: hldE (SAMN05216576_101837, A0A1G6JSG3)
  D-glycero-beta-D-manno-heptose 1-phosphate + ATP + H(+) = ADP-D-glycero-beta-D-manno-heptose + diphosphate [RHEA:27465]
  D-glycero-beta-D-manno-heptose 7-phosphate + ATP = D-glycero-beta-D-manno-heptose 1,7-bisphosphate + ADP + H(+) [RHEA:27473]
Member: lipid IVA 3-deoxy-D-manno-octulosonic acid transferase (EC 2.4.99.12). Genes: SAMN05216576_101852 (A0A1G6JTG8)
  lipid IVA (E. coli) + CMP-3-deoxy-beta-D-manno-octulosonate = alpha-Kdo-(2->6)-lipid IVA (E. coli) + CMP + H(+) [RHEA:28066]
Other members. Genes: SAMN05216576_101822 (A0A1G6JR66)
